Organism: Rattus norvegicus (translated from human by orthology)

Regulation collected from pathway and interaction resources:
Vegfa activates [this gene product] [BioGRID, CellPhoneDB, CellTalkDB, DIP, DLRP, Fantom5, HINT, HPMR, HPRD, ICELLNET, IntAct, Lit-BM-17, Ramilowski2015, SPIKE, STRING, Wang, connectomeDB2020, iTALK; PMID 11986311, 20363638, 10409677, 15637071, 16763549, 17222790, 9529250, 10498602, 11333271, 9712843, 11886873, 16423422, 17575273, 18325345, 21939755, 22318724, 30236477, 11181169, 21653826, 22897854, 17145710]
Sema3a (Semaphorin-3A) activates (majority of sources) or inhibits [this gene product] [CellPhoneDB, CellTalkDB, DIP, EMBRACE, Fantom5, HPMR, HPRD, ICELLNET, KEGG, Ramilowski2015, SIGNOR, STRING, Wang, connectomeDB2020, iTALK; PMID 10520994, 15721238, 9331348, 10498602, 15121181, 15814794, 29067024, 10196546, 25335892]
Kdr activates [this gene product] [BioGRID, HINT, HPRD, IntAct, PhosphoPoint, SPIKE, Wang; PMID 11948691, 19857463, 26037503, 16763549, 17222790, 11333271, 17145710]
Vegfb acts on [this gene product] [CellPhoneDB, CellTalkDB, DLRP, EMBRACE, Fantom5, HINT, HPMR, HPRD, ICELLNET, Ramilowski2015, STRING, UniProt, connectomeDB2020, iTALK; PMID 40967710409677, 10409677, 409677, 11181169, 1041]
L1cam activates [this gene product] [BioGRID, HINT, HPMR, KEGG, Wang; PMID 16377081, 25315821, 10520994, 15121181]
Pgf (Placenta growth factor) activates [this gene product] [CellPhoneDB, CellTalkDB, DLRP, EMBRACE, Fantom5, HPMR, HPRD, ICELLNET, Ramilowski2015, SPIKE, STRING, Wang, connectomeDB2020, iTALK; PMID 1198631111986310, 11986311, 9712843, 16189514]
A6I309 acts on [this gene product] [CellTalkDB, Cellinker, ELM, EMBRACE, Fantom5, HPRD, Ramilowski2015, connectomeDB2020, iTALK; PMID 9883722, 26633812, 20387901]
A6HPY1 acts on [this gene product] [CellTalkDB, Cellinker, EMBRACE, Fantom5, HPRD, ICELLNET, Ramilowski2015, connectomeDB2020, iTALK; PMID 15695515, 16597617]
A6K5F8 acts on [this gene product] [Baccin2019, CellTalkDB, Cellinker, EMBRACE, Fantom5, STRING, iTALK; PMID 27439112, 20664165]
Fgf4 acts on [this gene product] [CellTalkDB, Cellinker, Fantom5, HPRD, ICELLNET, Ramilowski2015, connectomeDB2020, iTALK; PMID 15695515, 16597617]
Flt1 acts on [this gene product] [Cellinker, HPRD, PhosphoPoint; PMID 32589946, 10842181]
Hgf (Hepatocyte growth factor) acts on [this gene product] [CellTalkDB, ICELLNET; PMID 18065694, 15695515]
Sema3d acts on [this gene product] [CellTalkDB, EMBRACE, Fantom5, Ramilowski2015, connectomeDB2020, iTALK, talklr; PMID 27439112, 15456815]
A0A9K3Y872 acts on [this gene product] [ICELLNET, connectomeDB2020; PMID 31572401]
A6IC54 acts on [this gene product] [CellTalkDB, EMBRACE, Fantom5, STRING, iTALK; PMID 22836270]
A6J676 acts on [this gene product] [CellTalkDB, ICELLNET; PMID 23913274]
A6KQR3 acts on [this gene product] [ICELLNET, connectomeDB2020; PMID 31572401]
Alcam acts on [this gene product] [connectomeDB2020; PMID 31300520]
Egf acts on [this gene product] [CellTalkDB; PMID 24556756]
Fgf1 (Fibroblast growth factor 1) acts on [this gene product] [CellTalkDB, Cellinker, EMBRACE, Fantom5, HPRD, ICELLNET, Ramilowski2015, connectomeDB2020, iTALK; PMID 15695515]
Fgf2 (Fibroblast growth factor 2) activates [this gene product] [CellTalkDB, Cellinker, EMBRACE, Fantom5, HPRD, ICELLNET, Ramilowski2015, Wang, connectomeDB2020, iTALK; PMID 15695515]
Fgfr1 acts on [this gene product] [HPRD, ICELLNET, PhosphoPoint; PMID 15695515]
Hhex acts on [this gene product] [SPIKE; PMID 12588764]
Met acts on [this gene product] [Cellinker; PMID 28536399]
Q6MG79 acts on [this gene product] [ICELLNET, connectomeDB2020; PMID 31572401]
Sema3c acts on [this gene product] [CellTalkDB, EMBRACE, Fantom5, HPRD, Ramilowski2015, STRING, connectomeDB2020, iTALK; PMID 9331348]
Tnfrsf11b (Tumor necrosis factor receptor superfamily member 11B) acts on [this gene product] [Cellinker; PMID 32589946]
Signalling regulators without a cited paper, each activates [this gene product]: A6IH00, A6J4Y5, Enoph1 [KEGG]
Nr2f2 (COUP transcription factor 2) induces transcription of [this gene product] [ARACNe-GTEx, ExTRI, GEREDB, NTNU.Curated, Pavlidis2021, ReMap, DoRothEA confidence C; PMID 18815287, 19144989, 22492355]
A6IAR3 induces transcription of [this gene product] [SIGNOR; PMID 26534986]
Esr1 regulates transcription of [this gene product] [HTRIdb, PAZAR, ReMap, DoRothEA confidence B; PMID 18414489]
Ets1 induces transcription of [this gene product] [ARACNe-GTEx, ExTRI, GEREDB, NTNU.Curated, PAZAR, ReMap, RegNetwork, TRED, DoRothEA confidence A; PMID 12613541]
Foxp3 regulates transcription of [this gene product] [HTRIdb; PMID 20554955]
Notch1 (Neurogenic locus notch homolog protein 1) induces transcription of [this gene product] [GOA; PMID 15107403]
Binding partners, no direction known: Flna [Adhesome, Lit-BM-17; PMID 24021649]; [this gene product] [HINT, HPRD; PMID 20151671, 25315821, 27720589, 29430837, 33082294, 37513474, 9856463]; Nrp2 [Adhesome, HPRD; PMID 9856463]

Target: Nrp1
Identifier: Q9QWJ9
Protein name: Neuropilin-1